Regulon: Do026686.1 targets
Species: Dichanthelium oligosanthes
Database: PlantRegMap
Method: promoter scan with the factor's binding motif, no further support

Genes with the motif in their promoter (453):
Do000055.1, Do000086.1, Do000109.1, Do000215.1, Do000258.1, Do000332.1, Do000368.1, Do000475.1, Do000560.1, Do000580.1, Do000581.1, Do000582.1, Do000583.1, Do000708.1, Do000717.1, Do000881.1, Do000912.1, Do000915.1, Do001024.1, Do001038.1, Do001133.1, Do001149.1, Do001166.1, Do001171.1, Do001175.1,
Do001304.1, Do001336.1, Do001340.1, Do001342.1, Do001354.1, Do001540.1, Do001552.1, Do001573.1, Do001645.1, Do001774.1, Do001787.1, Do001851.1, Do001988.1, Do002018.1, Do002199.1, Do002309.1, Do002421.1, Do002425.1, Do002482.1, Do002492.1, Do002530.1, Do002584.1, Do002638.1, Do002673.1, Do002745.1,
Do002955.1, Do003123.1, Do003147.1, Do003154.1, Do003202.1, Do003464.1, Do003539.1, Do003590.1, Do003601.1, Do003716.1, Do003784.1, Do003809.1, Do003852.1, Do003887.1, Do003926.1, Do004155.1, Do004276.1, Do004280.1, Do004302.1, Do004331.1, Do004359.1, Do004365.1, Do004428.1, Do004443.1, Do004464.1,
Do004482.1, Do004492.1, Do004650.1, Do004681.1, Do004831.1, Do004875.1, Do005186.1, Do005259.1, Do005371.1, Do005440.1, Do005612.1, Do005729.1, Do005768.1, Do005775.1, Do005813.1, Do005896.1, Do005931.1, Do005957.1, Do006062.1, Do006098.1, Do006103.1, Do006226.1, Do006530.1, Do006600.1, Do006618.1,
Do006659.1, Do006675.1, Do006970.1, Do007048.1, Do007112.1, Do007164.1, Do007168.1, Do007214.1, Do007272.1, Do007289.1, Do007293.1, Do007317.1, Do007332.1, Do007456.1, Do007628.1, Do007761.1, Do007779.1, Do007799.1, Do007837.1, Do007895.1, Do007947.1, Do007955.1, Do008109.1, Do008124.1, Do008387.1,
Do008471.1, Do008474.1, Do008654.1, Do008742.1, Do008880.1, Do008881.1, Do008951.1, Do009091.1, Do009112.1, Do009280.1, Do009362.1, Do009385.1, Do009401.1, Do009437.1, Do009438.1, Do009460.1, Do009466.1, Do009484.1, Do009508.1, Do009624.1, Do009665.1, Do009795.1, Do009905.1, Do009921.1, Do009948.1,
Do009964.1, Do010003.1, Do010043.1, Do010148.1, Do010209.1, Do010210.1, Do010254.1, Do010294.1, Do010467.1, Do010536.1, Do010674.1, Do010865.1, Do010900.1, Do010906.1, Do010988.1, Do011014.1, Do011020.1, Do011035.1, Do011192.1, Do011268.1, Do011276.1, Do011428.1, Do011441.1, Do011496.1, Do011507.1,
Do011579.1, Do011581.1, Do011633.1, Do011638.1, Do011641.1, Do011654.1, Do011715.1, Do011766.1, Do012106.1, Do012120.1, Do012132.1, Do012137.1, Do012138.1, Do012256.1, Do012342.1, Do012383.1, Do012410.1, Do012576.1, Do012592.1, Do012674.1, Do012716.1, Do012723.1, Do012833.1, Do012949.1, Do012958.1,
Do013024.1, Do013068.1, Do013225.1, Do013230.1, Do013530.1, Do013549.1, Do013735.1, Do013850.1, Do013851.1, Do013920.1, Do014017.1, Do014021.1, Do014111.1, Do014151.1, Do014169.1, Do014175.1, Do014270.1, Do014456.1, Do014592.1, Do014599.1, Do014618.1, Do014673.1, Do014774.1, Do014960.1, Do015031.1,
Do015152.1, Do015157.1, Do015190.1, Do015238.1, Do015288.1, Do015310.1, Do015313.1, Do015355.1, Do015372.1, Do015395.1, Do015397.1, Do015410.1, Do015556.1, Do015565.1, Do015662.1, Do015711.1, Do015779.1, Do015790.1, Do015893.1, Do015894.1, Do016123.1, Do016149.1, Do016156.1, Do016157.1, Do016199.1,
Do016229.1, Do016356.1, Do016389.1, Do016480.1, Do016619.1, Do016628.1, Do016641.1, Do016731.1, Do016866.1, Do016896.1, Do016946.1, Do017043.1, Do017045.1, Do017146.1, Do017199.1, Do017201.1, Do017329.1, Do017341.1, Do017447.1, Do017596.1, Do017627.1, Do017644.1, Do017675.1, Do017712.1, Do017713.1,
Do017812.1, Do017869.1, Do018039.1, Do018066.1, Do018168.1, Do018178.1, Do018237.1, Do018268.1, Do018321.1, Do018455.1, Do018457.1, Do018659.1, Do018665.1, Do018751.1, Do018911.1, Do018988.1, Do019060.1, Do019297.1, Do019326.1, Do019389.1, Do019643.1, Do019668.1, Do019722.1, Do019894.1, Do019918.1,
Do020023.1, Do020060.1, Do020062.1, Do020110.1, Do020209.1, Do020223.1, Do020243.1, Do020259.1, Do020422.1, Do020436.1, Do020749.1, Do020759.1, Do020889.1, Do020895.1, Do020899.1, Do020947.1, Do020966.1, Do021033.1, Do021073.1, Do021203.1, Do021331.1, Do021334.1, Do021432.1, Do021435.1, Do021492.1,
Do021494.1, Do021517.1, Do021577.1, Do021633.1, Do021668.1, Do021724.1, Do021798.1, Do021817.1, Do021831.1, Do021867.1, Do021895.1, Do021913.1, Do022071.1, Do022109.1, Do022121.1, Do022165.1, Do022167.1, Do022170.1, Do022185.1, Do022224.1, Do022232.1, Do022285.1, Do022311.1, Do022312.1, Do022316.1,
Do022479.1, Do022550.1, Do022820.1, Do022945.1, Do023226.1, Do023288.1, Do023394.1, Do023408.1, Do023515.1, Do023585.1, Do023746.1, Do023809.1, Do023909.1, Do024094.1, Do024182.1, Do024265.1, Do024288.1, Do024372.1, Do024436.1, Do024529.1, Do024567.1, Do024661.1, Do024795.1, Do024796.1, Do024877.1,
Do024897.1, Do024917.1, Do024946.1, Do025004.1, Do025005.1, Do025092.1, Do025116.1, Do025249.1, Do025323.1, Do025339.1, Do025356.1, Do025358.1, Do025384.1, Do025488.1, Do025541.1, Do025580.1, Do025581.1, Do025600.1, Do025653.1, Do025747.1, Do025790.1, Do025791.1, Do025850.1, Do025960.1, Do026038.1,
Do026050.1, Do026126.1, Do026176.1, Do026203.1, Do026258.1, Do026291.1, Do026375.1, Do026436.1, Do026500.1, Do026510.1, Do026667.1, Do026748.1, Do026767.1, Do026857.1, Do027208.1, Do027260.1, Do027401.1, Do027716.1, Do027736.1, Do027833.1, Do027971.1, Do028094.1, Do028166.1, Do028228.1, Do028242.1,
Do028303.1, Do028354.1, Do028487.1, Do028562.1, Do028570.1, Do028603.1, Do028778.1, Do028796.1, Do028822.1, Do028905.1, Do028911.1, Do029097.1, Do029123.1, Do029202.1, Do029216.1, Do029304.1, Do029337.1, Do029463.1, Do029481.1, Do029572.1, Do029800.1, Do029834.1, Do029925.1, Do029948.1, Do029988.1,
Do030025.1, Do030037.1, Do030067.1
